Organism: Cutibacterium porci. Proteins placed by automatic annotation (unreviewed entries).

Sub-pathway: L-glutamate 5-semialdehyde from L-glutamate
Step 1 of 2: glutamate 5-kinase (EC 2.7.2.11). Genes: proB (FYJ43_06915, A0A7K0J7G2)
  L-glutamate + ATP = L-glutamyl 5-phosphate + ADP [RHEA:14877]
Step 2 of 2: glutamate-5-semialdehyde dehydrogenase (EC 1.2.1.41). Genes: proA (FYJ43_06910, A0A7K0J760)
  L-glutamate 5-semialdehyde + phosphate + NADP(+) = L-glutamyl 5-phosphate + NADPH + H(+) [RHEA:19541]

Sub-pathway: L-proline from L-glutamate 5-semialdehyde
Step 1 of 1: pyrroline-5-carboxylate reductase (EC 1.5.1.2). Genes: proC (FYJ43_02860, A0A7K0J4Z9)
  L-proline + NAD(+) = (S)-1-pyrroline-5-carboxylate + NADH + 2 H(+) [RHEA:14105]
  L-proline + NADP(+) = (S)-1-pyrroline-5-carboxylate + NADPH + 2 H(+) [RHEA:14109]

Pathway: L-proline biosynthesis (amino-acid biosynthesis) in Cutibacterium porci.
